N-acetylneuraminate metabolism in Aramus guarauna

Class: Amino-sugar metabolism. Proteins placed by automatic annotation (unreviewed entries).

Member: N-acylneuraminate cytidylyltransferase (EC 2.7.7.43). Genes: Cmas (ARAGUA_R11690, A0A7L1SRA3)
  an N-acylneuraminate + CTP = a CMP-N-acyl-beta-neuraminate + diphosphate [RHEA:11344]
